Valine, leucine and isoleucine degradation in Halarsenatibacter silvermanii SLAS 1
Subsystem of EMBL GEMs Halarsenatibacter silvermanii SLAS 1, a genome-scale metabolic model of Halarsenatibacter silvermanii SLAS 1. It holds 3 reactions and 2 genes.
The model file names no subsystems; reactions are grouped by the subsystem or pathway that their identifiers have in BiGG, VMH, KEGG or MetaCyc, so a group may be only a fragment of its pathway.

reaction | equation | compartment | EC | gene rule | PMID
ECOAH9ir: 2 Methylprop 2 enoyl CoA  2 Methylbut 2 enoyl CoA | H2O + Trans-2-Methylbut-2-enoyl-CoA <-> (S)-3-Hydroxy-2-methylbutyryl-CoA | cytosol | 4.2.1.17 | WP_089757896.1 | -
HACD9: 3 hydroxyacyl CoA dehydrogenase  2 Methylacetoacetyl CoA | Nicotinamide adenine dinucleotide + (S)-3-Hydroxy-2-methylbutyryl-CoA <-> H+ + Nicotinamide adenine dinucleotide - reduced + 2-Methyl-3-acetoacetyl-CoA | cytosol | 1.1.1.35 | - | -
MACCOAT: 2-Methylacetyl-CoA thiolase | Coenzyme A + 2-Methyl-3-acetoacetyl-CoA -> Acetyl-CoA + Propanoyl-CoA | cytosol | 2.3.1.9 | WP_089761278.1 | -